EMBL GEMs Actinomadura rifamycini DSM 43936: Threonine and Lysine Metabolism
Organism: Actinomadura rifamycini DSM 43936
13 reactions and 22 genes.
The model file names no subsystems; reactions are grouped by the subsystem or pathway that their identifiers have in BiGG, VMH, KEGG or MetaCyc, so a group may be only a fragment of its pathway.

- L-Aspartate + ATP <-> 4-Phospho-L-aspartate + ADP in the cytosol. Aspartate kinase (EC 2.7.2.4), encoded by WP_026403946.1.
- L-Aspartate 4-semialdehyde + NADP+ + Phosphate <-> 4-Phospho-L-aspartate + H+ + NADPH in the cytosol. Aspartate-semialdehyde dehydrogenase (EC 1.2.1.11), encoded by WP_026403463.1.
- L-Allo-threonine + NADP+ <-> L-2-Amino-3-oxobutanoate + H+ + NADPH in the cytosol. L-allo-threonine dehydrogenase (EC 1.1.1.381), encoded by WP_026404807.1.
- L-Homoserine + NADP+ <-> L-Aspartate 4-semialdehyde + H+ + NADPH in the cytosol. Homoserine dehydrogenase (NADPH) (EC 1.1.1.3), encoded by WP_026402431.1.
- L-Aspartate 4-semialdehyde + Pyruvate -> 2,3-Dihydrodipicolinate + H+ + 2 H2O in the cytosol. Dihydrodipicolinate synthase, encoded by WP_026404909.1 or WP_026405508.1 or WP_034518769.1.
- 2,3-Dihydrodipicolinate + H+ + NADPH -> NADP+ + 2,3,4,5-Tetrahydrodipicolinate in the cytosol. Dihydrodipicolinate reductase (NADPH) (EC 1.3.1.26), encoded by WP_026401190.1 or WP_026405494.1.
- H2O + Succinyl-CoA + 2,3,4,5-Tetrahydrodipicolinate -> CoA + N-Succinyl-2-L-amino-6-oxoheptanedioate in the cytosol. Tetrahydrodipicolinate succinylase (EC 2.3.1.117), encoded by WP_026401336.1 or WP_026403713.1.
- 2-Oxoglutarate + N-Succinyl-LL-2,6-diaminoheptanedioate <-> L-Glutamate + N-Succinyl-2-L-amino-6-oxoheptanedioate in the cytosol. Succinyldiaminopimelate transaminase (EC 2.6.1.17), encoded by WP_026401359.1 or WP_026405807.1.
- ATP + L-Homoserine -> ADP + H+ + O-Phospho-L-homoserine in the cytosol. Homoserine kinase (EC 2.7.1.39), encoded by WP_026400778.1 or WP_026402433.1.
- H2O + O-Phospho-L-homoserine -> Phosphate + L-Threonine in the cytosol. Threonine synthase (EC 4.2.3.1), encoded by WP_026402432.1 or WP_026405131.1.
- H2O + N-Succinyl-LL-2,6-diaminoheptanedioate -> LL-2,6-Diaminoheptanedioate + Succinate in the cytosol. Succinyl-diaminopimelate desuccinylase (EC 3.5.1.18), encoded by WP_026401334.1 or WP_051301121.1.
- LL-2,6-Diaminoheptanedioate <-> Meso-2,6-Diaminoheptanedioate in the cytosol. Diaminopimelate epimerase (EC 5.1.1.7), encoded by WP_084550673.1.
- Meso-2,6-Diaminoheptanedioate + H+ -> CO2 + L-Lysine in the cytosol. Diaminopimelate decarboxylase (EC 4.1.1.20), encoded by WP_026402430.1 or WP_084549934.1.